Acetyl-CoA biosynthesis in Decorospora gaudefroyi

Class: Metabolic intermediate biosynthesis. Proteins placed by automatic annotation (unreviewed entries).

Sub-pathway: acetyl-CoA from acetate
Step 1 of 2: acetate kinase (EC 2.7.2.1). Genes: BDW02DRAFT_572012 (A0A6A5K5W3)
  acetate + ATP = acetyl phosphate + ADP [RHEA:11352]
